L-isoleucine biosynthesis in Yersinia thracica

Class: Amino-acid biosynthesis. Proteins placed by automatic annotation (unreviewed entries).

Sub-pathway: 2-oxobutanoate from L-threonine
Step 1 of 1: threonine ammonia-lyase (EC 4.3.1.19). Genes: ilvA (ERS008472_03995, A0A0T9R197)
  L-threonine = 2-oxobutanoate + NH4(+) [RHEA:22108]

Sub-pathway: L-isoleucine from 2-oxobutanoate
Step 1 of 4: acetolactate synthase (EC 2.2.1.6). Genes: ilvI (ERS008472_01771, A0A0T9PC32), ilvH (ERS008472_01772, A0A0T9PCZ8), ilvN (ERS008472_02528, A0A0T9PXF1), ilvG_2 (ERS008472_03991, A0A0T9R0G3)
  2 pyruvate + H(+) = (2S)-2-acetolactate + CO2 [RHEA:25249]
Step 2 of 4: ketol-acid reductoisomerase (NADP(+)) (EC 1.1.1.86); ketol-acid reductoisomerase [NAD(P)(+)] (EC 1.1.1.383). Genes: ilvC (ERS008472_03998, A0A0T9R0C5)
  (2R)-2,3-dihydroxy-3-methylbutanoate + NADP(+) = (2S)-2-acetolactate + NADPH + H(+) [RHEA:22068]
  (2R,3R)-2,3-dihydroxy-3-methylpentanoate + NADP(+) = (S)-2-ethyl-2-hydroxy-3-oxobutanoate + NADPH + H(+) [RHEA:13493]
Step 3 of 4: dihydroxy-acid dehydratase (EC 4.2.1.9). Genes: ilvD (ERS008472_03994, A0A0T9R102)
  (2R,3R)-2,3-dihydroxy-3-methylpentanoate = (S)-3-methyl-2-oxopentanoate + H2O [RHEA:27694]
  (2R)-2,3-dihydroxy-3-methylbutanoate = 3-methyl-2-oxobutanoate + H2O [RHEA:24809]
Step 4 of 4: branched-chain-amino-acid transaminase (EC 2.6.1.42). Genes: ilvE (ERS008472_03993, A0A0T9R0H2)
  L-leucine + 2-oxoglutarate = 4-methyl-2-oxopentanoate + L-glutamate [RHEA:18321]
  L-valine + 2-oxoglutarate = 3-methyl-2-oxobutanoate + L-glutamate [RHEA:24813]
  L-isoleucine + 2-oxoglutarate = (S)-3-methyl-2-oxopentanoate + L-glutamate [RHEA:24801]
